Gut microbiome atlas model msp_0995: Riboflavin metabolism
Organism: unclassified Oribacterium (metagenomic species pangenome msp_0995)
7 reactions.
The model file names no subsystems; reactions are grouped by the subsystem or pathway that their identifiers have in BiGG, VMH, KEGG or MetaCyc, so a group may be only a fragment of its pathway.

reaction | equation | compartment | EC | gene rule | PMID
rxn00300: GTP 7,8-8,9-dihydrolase (pyrophosphate-forming) | 3 H2O + GTP -> PPi + Formate + H+ + 2,5-Diamino-6-(5'-phosphoribosylamino)-4-pyrimidineone | cytosol | 3.5.4.25 | - | -
rxn02475: 2,5-Diamino-6-hydroxy-4-(5-phosphoribosylamino)-pyrimidine | H2O + H+ + 2,5-Diamino-6-(5'-phosphoribosylamino)-4-pyrimidineone -> NH3 + 5-Amino-6--5-phosphoribosylaminouracil | cytosol | 3.5.4.26 | - | -
rxn02474: 5-amino-6-(5-phosphoribitylamino)uracil:NADP+ 1'-oxidoreductase | NADPH + H+ + 5-Amino-6--5-phosphoribosylaminouracil -> NADP + 5-Amino-6--5-phosphoribitylaminouracil | cytosol | 1.1.1.193 | - | -
rxn05039: pyrimidine phosphatase | H2O + 5-Amino-6--5-phosphoribitylaminouracil -> Phosphate + H+ + 4--1-D-Ribitylamino-5-aminouracil | cytosol | 3.1.3.- | - | -
rxn00392: ATP:riboflavin 5'-phosphotransferase | ATP + Riboflavin -> ADP + FMN | cytosol | 2.7.1.26 | - | -
rxn00122: ATP:FMN adenylyltransferase | ATP + FMN -> PPi + FAD | cytosol | 2.7.7.2 | - | -
rxn05040: 3,4-Dihydroxy-2-butanone 4-phosphate synthase | D-Ribulose5-phosphate -> Formate + H+ + 3-4-dihydroxy-2-butanone4-phosphate | cytosol | 4.1.99.12 | - | -